# Lipoic acid metabolism - Bacillus selenitireducens
KEGG pathway bse00785
Organism: Bacillus selenitireducens (Prokaryotes > Bacteria > Bacilli > Salisediminibacterium)
Genes are placed on KEGG's reference pathway by orthology. The organism may not use every step.
Class: Metabolism > Metabolism of cofactors and vitamins

[Pyruvate oxidation, pyruvate => acetyl-CoA (module M00307, complete in this genome)]
1) Pyruvate + Thiamin diphosphate => 2-(alpha-Hydroxyethyl)thiamine diphosphate. Pyruvate + Thiamin diphosphate <=> 2-(alpha-Hydroxyethyl)thiamine diphosphate + CO2 (R00014, EC 1.2.4.1). Catalysed by pyruvate dehydrogenase E1 component subunit alpha: Bsel_1602; pyruvate dehydrogenase E1 component subunit beta: Bsel_1603.
2) 2-(alpha-Hydroxyethyl)thiamine diphosphate + Enzyme N6-(lipoyl)lysine <=> [Dihydrolipoyllysine-residue acetyltransferase] S-acetyldihydrolipoyllysine + Thiamin diphosphate (R03270, EC 1.2.4.1). Catalysed by pyruvate dehydrogenase E1 component subunit alpha: Bsel_1602; pyruvate dehydrogenase E1 component subunit beta: Bsel_1603.
3) [Dihydrolipoyllysine-residue acetyltransferase] S-acetyldihydrolipoyllysine => Acetyl-CoA + Enzyme N6-(dihydrolipoyl)lysine. Acetyl-CoA + Enzyme N6-(dihydrolipoyl)lysine <=> CoA + [Dihydrolipoyllysine-residue acetyltransferase] S-acetyldihydrolipoyllysine (R02569, EC 2.3.1.12). Catalysed by pyruvate dehydrogenase E2 component (dihydrolipoyllysine-residue acetyltransferase): Bsel_0600, Bsel_1604.
  Alternative to steps 1-3: Pyruvate => Acetyl-CoA. Pyruvate + CoA + NAD+ <=> Acetyl-CoA + CO2 + NADH + H+ (R00209, EC 1.2.1.104). Catalysed by pyruvate dehydrogenase E1 component subunit alpha: Bsel_1602; pyruvate dehydrogenase E1 component subunit beta: Bsel_1603; dihydrolipoyl dehydrogenase: Bsel_1605, Bsel_2254; pyruvate dehydrogenase E2 component (dihydrolipoyllysine-residue acetyltransferase): Bsel_0600, Bsel_1604. Alternatively: 2 Reduced ferredoxin + Acetyl-CoA + CO2 + 2 H+ <=> 2 Oxidized ferredoxin + Pyruvate + CoA (R01196, EC 1.2.7.1). Catalysed by pyruvate ferredoxin oxidoreductase alpha subunit: Bsel_1899; pyruvate ferredoxin oxidoreductase gamma subunit: Bsel_1900.
4) Enzyme N6-(dihydrolipoyl)lysine <=> Enzyme N6-(lipoyl)lysine. Enzyme N6-(dihydrolipoyl)lysine + NAD+ <=> Enzyme N6-(lipoyl)lysine + NADH + H+ (R07618, EC 1.8.1.4). Catalysed by dihydrolipoyl dehydrogenase: Bsel_1605, Bsel_2254.

[Glycine cleavage system (module M00621, complete in this genome)]
1) Glycine + Lipoylprotein <=> [Protein]-S8-aminomethyldihydrolipoyllysine + CO2 (R03425, EC 1.4.4.2). Catalysed by glycine cleavage system P protein (glycine dehydrogenase) subunit 1: Bsel_2286; glycine cleavage system P protein (glycine dehydrogenase) subunit 2: Bsel_2285.
2) [Protein]-S8-aminomethyldihydrolipoyllysine + Tetrahydrofolate <=> Dihydrolipoylprotein + 5,10-Methylenetetrahydrofolate + Ammonia (R04125, EC 2.1.2.10). Catalysed by glycine cleavage system T protein (aminomethyltransferase): Bsel_2287.
3) Dihydrolipoylprotein <=> Lipoylprotein. Dihydrolipoylprotein + NAD+ <=> Lipoylprotein + NADH + H+ (R03815, EC 1.8.1.4). Catalysed by dihydrolipoyl dehydrogenase: Bsel_1605, Bsel_2254.
4) From the substrate of step 2: Glycine + Tetrahydrofolate => Ammonia + 5,10-Methylenetetrahydrofolate. Glycine + Tetrahydrofolate + NAD+ <=> 5,10-Methylenetetrahydrofolate + Ammonia + CO2 + NADH + H+ (R01221, EC 1.4.1.27). Catalysed by glycine cleavage system P protein (glycine dehydrogenase) subunit 1: Bsel_2286; glycine cleavage system P protein (glycine dehydrogenase) subunit 2: Bsel_2285; dihydrolipoyl dehydrogenase: Bsel_1605, Bsel_2254; glycine cleavage system T protein (aminomethyltransferase): Bsel_2287; glycine cleavage system H protein: Bsel_1145.

[Further reactions]
  Dihydrolipoylprotein => Enzyme N6-(dihydrolipoyl)lysine. Dihydrolipoylprotein + Lipoyl-carrier protein E2 <=> Glycine cleavage system H + Enzyme N6-(dihydrolipoyl)lysine (R12432, EC 2.3.1.204). Catalysed by lipoyl-[GcvH]:protein N-lipoyltransferase: Bsel_3218.
  Links Enzyme N6-(dihydrolipoyl)lysine + 2-Methylpropanoyl-CoA and [Dihydrolipoyllysine-residue (2-methylpropanoyl)transferase] S-(2-methylpropanoyl)dihydrolipoyllysine. 2-Methylpropanoyl-CoA + Enzyme N6-(dihydrolipoyl)lysine <=> CoA + [Dihydrolipoyllysine-residue (2-methylpropanoyl)transferase] S-(2-methylpropanoyl)dihydrolipoyllysine (R02662, EC 2.3.1.168). Catalysed by 2-oxoisovalerate dehydrogenase E2 component (dihydrolipoyl transacylase): Bsel_2251.
  Links Enzyme N6-(dihydrolipoyl)lysine + (S)-2-Methylbutanoyl-CoA and [Dihydrolipoyllysine-residue (2-methylpropanoyl)transferase] S-(2-methylbutanoyl)dihydrolipoyllysine. (S)-2-Methylbutanoyl-CoA + Enzyme N6-(dihydrolipoyl)lysine <=> CoA + [Dihydrolipoyllysine-residue (2-methylpropanoyl)transferase] S-(2-methylbutanoyl)dihydrolipoyllysine (R03174, EC 2.3.1.168). Catalysed by 2-oxoisovalerate dehydrogenase E2 component (dihydrolipoyl transacylase): Bsel_2251.
  Links Enzyme N6-(dihydrolipoyl)lysine + 3-Methylbutanoyl-CoA and [Dihydrolipoyllysine-residue (2-methylpropanoyl)transferase] S-(3-methylbutanoyl)dihydrolipoyllysine. 3-Methylbutanoyl-CoA + Enzyme N6-(dihydrolipoyl)lysine <=> CoA + [Dihydrolipoyllysine-residue (2-methylpropanoyl)transferase] S-(3-methylbutanoyl)dihydrolipoyllysine (R04097, EC 2.3.1.168). Catalysed by 2-oxoisovalerate dehydrogenase E2 component (dihydrolipoyl transacylase): Bsel_2251.
  2-Oxoglutarate + Thiamin diphosphate => 3-Carboxy-1-hydroxypropyl-ThPP. 2-Oxoglutarate + Thiamin diphosphate <=> 3-Carboxy-1-hydroxypropyl-ThPP + CO2 (R00621, EC 1.2.4.2). Catalysed by 2-oxoglutarate dehydrogenase E1 component: Bsel_2045.
  3-Carboxy-1-hydroxypropyl-ThPP + Enzyme N6-(lipoyl)lysine <=> [Dihydrolipoyllysine-residue succinyltransferase] S-succinyldihydrolipoyllysine + Thiamin diphosphate (R03316, EC 1.2.4.2). Catalysed by 2-oxoglutarate dehydrogenase E1 component: Bsel_2045.
  Links Thiamin diphosphate + 3-Methyl-2-oxobutanoic acid and 2-Methyl-1-hydroxypropyl-ThPP. 3-Methyl-2-oxobutanoic acid + Thiamin diphosphate <=> 2-Methyl-1-hydroxypropyl-ThPP + CO2 (R07599, EC 1.2.4.4). Catalysed by 2-oxoisovalerate dehydrogenase E1 component subunit alpha: Bsel_2253; 2-oxoisovalerate dehydrogenase E1 component subunit beta: Bsel_2252.
  Links 2-Methyl-1-hydroxypropyl-ThPP + Enzyme N6-(lipoyl)lysine and Thiamin diphosphate + [Dihydrolipoyllysine-residue (2-methylpropanoyl)transferase] S-(2-methylpropanoyl)dihydrolipoyllysine. 2-Methyl-1-hydroxypropyl-ThPP + Enzyme N6-(lipoyl)lysine <=> [Dihydrolipoyllysine-residue (2-methylpropanoyl)transferase] S-(2-methylpropanoyl)dihydrolipoyllysine + Thiamin diphosphate (R07600, EC 1.2.4.4). Catalysed by 2-oxoisovalerate dehydrogenase E1 component subunit alpha: Bsel_2253; 2-oxoisovalerate dehydrogenase E1 component subunit beta: Bsel_2252.
  Links Thiamin diphosphate + 4-Methyl-2-oxopentanoate and 3-Methyl-1-hydroxybutyl-ThPP. 4-Methyl-2-oxopentanoate + Thiamin diphosphate <=> 3-Methyl-1-hydroxybutyl-ThPP + CO2 (R07601, EC 1.2.4.4). Catalysed by 2-oxoisovalerate dehydrogenase E1 component subunit alpha: Bsel_2253; 2-oxoisovalerate dehydrogenase E1 component subunit beta: Bsel_2252.
  Links 3-Methyl-1-hydroxybutyl-ThPP + Enzyme N6-(lipoyl)lysine and Thiamin diphosphate + [Dihydrolipoyllysine-residue (2-methylpropanoyl)transferase] S-(3-methylbutanoyl)dihydrolipoyllysine. 3-Methyl-1-hydroxybutyl-ThPP + Enzyme N6-(lipoyl)lysine <=> [Dihydrolipoyllysine-residue (2-methylpropanoyl)transferase] S-(3-methylbutanoyl)dihydrolipoyllysine + Thiamin diphosphate (R07602, EC 1.2.4.4). Catalysed by 2-oxoisovalerate dehydrogenase E1 component subunit alpha: Bsel_2253; 2-oxoisovalerate dehydrogenase E1 component subunit beta: Bsel_2252.
  Links Thiamin diphosphate + (S)-3-Methyl-2-oxopentanoic acid and 2-Methyl-1-hydroxybutyl-ThPP. (S)-3-Methyl-2-oxopentanoic acid + Thiamin diphosphate <=> 2-Methyl-1-hydroxybutyl-ThPP + CO2 (R07603, EC 1.2.4.4). Catalysed by 2-oxoisovalerate dehydrogenase E1 component subunit alpha: Bsel_2253; 2-oxoisovalerate dehydrogenase E1 component subunit beta: Bsel_2252.
  Links 2-Methyl-1-hydroxybutyl-ThPP + Enzyme N6-(lipoyl)lysine and Thiamin diphosphate + [Dihydrolipoyllysine-residue (2-methylpropanoyl)transferase] S-(2-methylbutanoyl)dihydrolipoyllysine. 2-Methyl-1-hydroxybutyl-ThPP + Enzyme N6-(lipoyl)lysine <=> [Dihydrolipoyllysine-residue (2-methylpropanoyl)transferase] S-(2-methylbutanoyl)dihydrolipoyllysine + Thiamin diphosphate (R07604, EC 1.2.4.4). Catalysed by 2-oxoisovalerate dehydrogenase E1 component subunit alpha: Bsel_2253; 2-oxoisovalerate dehydrogenase E1 component subunit beta: Bsel_2252.
  [Dihydrolipoyllysine-residue succinyltransferase] S-glutaryldihydrolipoyllysine => Enzyme N6-(dihydrolipoyl)lysine + Glutaryl-CoA. Glutaryl-CoA + Enzyme N6-(dihydrolipoyl)lysine <=> CoA + [Dihydrolipoyllysine-residue succinyltransferase] S-glutaryldihydrolipoyllysine (R02571, EC 2.3.1.61). Catalysed by 2-oxoglutarate dehydrogenase E2 component (dihydrolipoamide succinyltransferase): Bsel_2044.
  [Dihydrolipoyllysine-residue succinyltransferase] S-succinyldihydrolipoyllysine => Succinyl-CoA + Enzyme N6-(dihydrolipoyl)lysine. Succinyl-CoA + Enzyme N6-(dihydrolipoyl)lysine <=> CoA + [Dihydrolipoyllysine-residue succinyltransferase] S-succinyldihydrolipoyllysine (R02570, EC 2.3.1.61). Catalysed by 2-oxoglutarate dehydrogenase E2 component (dihydrolipoamide succinyltransferase): Bsel_2044.
  (R)-Lipoate => Lipoyl-AMP. ATP + (R)-Lipoate <=> Diphosphate + Lipoyl-AMP (R07770, EC 6.3.1.20). Catalysed by lipoate---protein ligase: Bsel_2402.
  Octanoic acid => [Lipoyl-carrier protein E2]-N6-octanoyl-L-lysine. ATP + Octanoic acid + Lipoyl-carrier protein E2 <=> [Lipoyl-carrier protein E2]-N6-octanoyl-L-lysine + AMP + Diphosphate (R12429, EC 6.3.1.20). Catalysed by lipoate---protein ligase: Bsel_2402.
  (R)-Lipoate => Lipoylprotein. ATP + (R)-Lipoate + Glycine cleavage system H <=> Lipoylprotein + AMP + Diphosphate (R12433, EC 6.3.1.20). Catalysed by lipoate---protein ligase: Bsel_2402.
  Dihydrolipoate => Dihydrolipoyl-AMP. ATP + Dihydrolipoate <=> Dihydrolipoyl-AMP + Diphosphate (R12434). Catalysed by lipoate---protein ligase: Bsel_2402.
  (R)-Lipoate => Enzyme N6-(lipoyl)lysine. ATP + (R)-Lipoate + Lipoyl-carrier protein E2 <=> Enzyme N6-(lipoyl)lysine + AMP + Diphosphate (R12449, EC 6.3.1.20). Catalysed by lipoate---protein ligase: Bsel_2402.

[Modules complete in this genome]
  Glycine cleavage system (M00621)
  Pyruvate oxidation, pyruvate => acetyl-CoA (M00307)
